# RNA biosynthesis > transcriptional regulation > Homeobox  transcription factor superfamily > transcription factor (zf-HD)

Organism: Oryza sativa ssp. japonica
Source: MapMan bin assignment (PLAZA 5.0)

Genes assigned to this bin (15):
- LOC4330466 (zinc-finger homeodomain protein 7)
- LOC4335893 (zinc-finger homeodomain protein 8)
- LOC4339713 (zinc-finger homeodomain protein 6)
- LOC4345672 (mini zinc finger protein 4-like)
- LOC4345673 (zinc-finger homeodomain protein 10-like)
- LOC4345845 (zinc-finger homeodomain protein 2-like)
- LOC4347053 (mini zinc finger protein 2-like)
- LOC4347315 (zinc-finger homeodomain protein 1-like)
- LOC4349655 (mini zinc finger protein 1-like)
- LOC4350177 (zinc-finger homeodomain protein 4-like)
- LOC4351766 (zinc-finger homeodomain protein 3)
- LOC9268901 (zinc-finger homeodomain protein 5)
- LOC9271472 (mini zinc finger protein 2)
- LOC9272708 (zinc-finger homeodomain protein 11)
- Os06g0337200

Identifier: 15.5.3.12
Parent bin: RNA biosynthesis > transcriptional regulation > Homeobox  transcription factor superfamily
